Proline degradation in Sulfuritalea hydrogenivorans sk43H DSM 22779

Genome GCF_000828635.1 (Betaproteobacteria); 1 of 2 orthologous groups present.

- AdhE, Succinate-semialdehyde dehydrogenase (COG1012; EC 1.2.1.16): SUTH_RS05840 (WP_041097806.1, 479 aa), SUTH_RS08615 (WP_041098592.1, 480 aa), SUTH_RS12545 (WP_041099671.1, 505 aa), SUTH_RS13010 (WP_041099790.1, 473 aa)
Not found in this genome: PutA (COG0506)
